# Protein homeostasis > ubiquitin-proteasome system > ubiquitin-fold protein conjugation > ubiquitin conjugation (ubiquitylation) > ubiquitin-ligase E3 activities > RING-domain E3 ligase activities > E3 ubiquitin ligase (SINA)

Organism: Phyllostachys edulis
Source: MapMan bin assignment (PLAZA 5.0)

Genes assigned to this bin (13):
- PH02Gene43865
- PH02Gene22427
- PH02Gene43739
- PH02Gene10254
- PH02Gene22904
- PH02Gene10813
- PH02Gene43456
- PH02Gene42453
- PH02Gene23156
- PH02Gene31005
- PH02Gene15857
- PH02Gene14630
- PH02Gene48059

Identifier: 19.2.2.1.4.3.5
Parent bin: Protein homeostasis > ubiquitin-proteasome system > ubiquitin-fold protein conjugation > ubiquitin conjugation (ubiquitylation) > ubiquitin-ligase E3 activities > RING-domain E3 ligase activities
